Organism: Ensifer oleiphilus. Proteins placed by automatic annotation (unreviewed entries).

Sub-pathway: chorismate from D-erythrose 4-phosphate and phosphoenolpyruvate
Step 2 of 7: 3-dehydroquinate synthase (EC 4.2.3.4). Genes: aroB (HT585_29855, A0A7Y6QCF6)
  7-phospho-2-dehydro-3-deoxy-D-arabino-heptonate = 3-dehydroquinate + phosphate [RHEA:21968]
Step 3 of 7: 3-dehydroquinate dehydratase (EC 4.2.1.10). Genes: aroQ (HT585_06675, A0A7Y6Q3R4)
  3-dehydroquinate = 3-dehydroshikimate + H2O [RHEA:21096]
Step 4 of 7: shikimate dehydrogenase (NADP(+)) (EC 1.1.1.25). Genes: HT585_15605 (A0A7Y6Q764), aroE (HT585_17725, A0A7Y6UP08)
  shikimate + NADP(+) = 3-dehydroshikimate + NADPH + H(+) [RHEA:17737]
Step 5 of 7: shikimate kinase (EC 2.7.1.71). Genes: aroK (HT585_29850, A0A7Y6QCG8)
  shikimate + ATP = 3-phosphoshikimate + ADP + H(+) [RHEA:13121]
Step 6 of 7: 3-phosphoshikimate 1-carboxyvinyltransferase (EC 2.5.1.19). Genes: aroA (HT585_03860, A0A7Y6Q2P8), aroA (HT585_00745, A0A7Y6UKU4)
  3-phosphoshikimate + phosphoenolpyruvate = 5-O-(1-carboxyvinyl)-3-phosphoshikimate + phosphate [RHEA:21256]
Step 7 of 7: chorismate synthase (EC 4.2.3.5). Genes: aroC (HT585_04130, A0A7Y6Q2R7)
  5-O-(1-carboxyvinyl)-3-phosphoshikimate = chorismate + phosphate [RHEA:21020]

Pathway: chorismate biosynthesis (metabolic intermediate biosynthesis) in Ensifer oleiphilus.
